Organism: Fulvimarina pelagi HTCC2506. Proteins placed by automatic annotation (unreviewed entries).

Sub-pathway: thiamine phosphate from 4-amino-2-methyl-5-diphosphomethylpyrimidine and 4-methyl-5-(2-phosphoethyl)-thiazole
Step 1 of 1: thiamine phosphate synthase (EC 2.5.1.3). Genes: thiE (FP2506_05436, Q0G7V9)
  2-[(2R,5Z)-2-carboxy-4-methylthiazol-5(2H)-ylidene]ethyl phosphate + 4-amino-2-methyl-5-(diphosphooxymethyl)pyrimidine + 2 H(+) = thiamine phosphate + CO2 + diphosphate [RHEA:47844]
  2-(2-carboxy-4-methylthiazol-5-yl)ethyl phosphate + 4-amino-2-methyl-5-(diphosphooxymethyl)pyrimidine + 2 H(+) = thiamine phosphate + CO2 + diphosphate [RHEA:47848]
  4-methyl-5-(2-phosphooxyethyl)-thiazole + 4-amino-2-methyl-5-(diphosphooxymethyl)pyrimidine + H(+) = thiamine phosphate + diphosphate [RHEA:22328]

Not placed at a step:
Member: phosphomethylpyrimidine synthase (EC 4.1.99.17). Genes: thiC (FP2506_05416, Q0G7W3)
  5-amino-1-(5-phospho-beta-D-ribosyl)imidazole + S-adenosyl-L-methionine = 4-amino-2-methyl-5-(phosphooxymethyl)pyrimidine + CO + 5'-deoxyadenosine + formate + L-methionine + 3 H(+) [RHEA:24840]
Member: thiazole synthase (EC 2.8.1.10). Genes: thiG (FP2506_05431, Q0G7W0)
  [ThiS sulfur-carrier protein]-C-terminal-Gly-aminoethanethioate + 2-iminoacetate + 1-deoxy-D-xylulose 5-phosphate = [ThiS sulfur-carrier protein]-C-terminal Gly-Gly + 2-[(2R,5Z)-2-carboxy-4-methylthiazol-5(2H)-ylidene]ethyl phosphate + 2 H2O + H(+) [RHEA:26297]
Other members. Genes: FP2506_01635 (Q0G1X0), FP2506_05421 (Q0G7W2)

Pathway: thiamine diphosphate biosynthesis (cofactor biosynthesis) in Fulvimarina pelagi HTCC2506.
